Organism: Ziziphus jujuba
Source: PlantRegMap
Method: promoter motif matches that lie in conserved elements or pass the FunTFBS conservation filter

Targets with a functional binding site (FunTFBS) (4):
LOC107418137, LOC107424811, LOC107428069, LOC107433120

Targets with a motif in a conserved element (64):
LOC107403787 LOC107404092 LOC107404187 LOC107404839 LOC107405110 LOC107405288 LOC107405586 LOC107406882 LOC107406932 LOC107406989 LOC107407011 LOC107407143 LOC107407231 LOC107407259 LOC107407303 LOC107407389 LOC107410862 LOC107411296 LOC107411916 LOC107413133 LOC107413624 LOC107414500 LOC107414567 LOC107415728 LOC107418062
LOC107419070 LOC107421184 LOC107421289 LOC107421434 LOC107421619 LOC107421852 LOC107422566 LOC107422950 LOC107423733 LOC107424907 LOC107425289 LOC107425476 LOC107426111 LOC107426459 LOC107426493 LOC107426879 LOC107427502 LOC107427561 LOC107428470 LOC107428886 LOC107429200 LOC107429714 LOC107430150 LOC107430407 LOC107431173
LOC107431185 LOC107431657 LOC107432090 LOC107432091 LOC107432788 LOC107433148 LOC107433205 LOC107433338 LOC107433394 LOC107434236 LOC107434438 LOC107434937 LOC107435577 LOC107435961

Regulon: LOC107432336 targets
Product: squamosa promoter-binding-like protein 9
